Protein translocation > nucleus > nucleocytoplasmic transport > nuclear pore complex (NPC) > transmembrane ring
Setaria viridis, MapMan bin assignment (PLAZA 5.0)

Identifier: 23.5.1.1.4
Parent bin: Protein translocation > nucleus > nucleocytoplasmic transport > nuclear pore complex (NPC)
Child terms with annotated genes: Protein translocation > nucleus > nucleocytoplasmic transport > nuclear pore complex (NPC) > transmembrane ring > nucleoporin (GP210) (1); Protein translocation > nucleus > nucleocytoplasmic transport > nuclear pore complex (NPC) > transmembrane ring > nucleoporin (NDC1) (1)

Protein translocation > nucleus > nucleocytoplasmic transport > nuclear pore complex (NPC) > transmembrane ring > nucleoporin (GP210) (1):
LOC117846045

Protein translocation > nucleus > nucleocytoplasmic transport > nuclear pore complex (NPC) > transmembrane ring > nucleoporin (NDC1) (1):
- LOC117833132 (uncharacterized LOC117833132)
